Organism: Medicago truncatula
Source: MapMan bin assignment (PLAZA 5.0)

Male germ division (8):
Medtr2g023280, Medtr8g006470, Medtr4g029540, Medtr5g062300, Medtr5g099040, Medtr3g463920, Medtr7g068580, Medtr1g018650

Gamete fusion (10):
Medtr2g435850, Medtr2g436170, Medtr3g049180, Medtr3g049320, Medtr3g095330, Medtr5g010740, Medtr5g020160, Medtr5g044580, Medtr7g010890, Medtr8g099500

Central fertilization (2):
Medtr7g084910, Medtr7g084940

Embryogenesis (10):
Medtr2g022680, Medtr7g106770, Medtr2g063823, Medtr2g063863, Medtr4g009310, Medtr2g093230, Medtr6g016985, Medtr6g091980, Medtr2g087820, Medtr2g063920

MapMan bin: Cell cycle organisation > germline development
Identifier: 13.7
Parent bin: Cell cycle organisation
Child terms with annotated genes: Cell cycle organisation > germline development > male germ cell division (8); Cell cycle organisation > germline development > gamete fusion (10); Cell cycle organisation > germline development > central cell fertilization (2); Cell cycle organisation > germline development > embryogenesis (10)
